EMBL GEMs Avibacterium paragallinarum JF4211: Arginine and proline metabolism
Organism: Avibacterium paragallinarum JF4211
27 reactions and 20 genes.
The model file names no subsystems; reactions are grouped by the subsystem or pathway that their identifiers have in BiGG, VMH, KEGG or MetaCyc, so a group may be only a fragment of its pathway.

reaction | equation | compartment | EC | gene rule | PMID
Acetylornithine deacetylase | N2-Acetyl-L-ornithine + H2O -> Acetate + Ornithine | cytosol | 3.5.1.16 | WP_017805316.1 | -
Ornithine carbamoyltransferase | Carbamoyl phosphate + Ornithine <-> L-Citrulline + H+ + Phosphate | cytosol | 2.1.3.3 | WP_017807440.1 | -
Argininosuccinate synthase | L-Aspartate + ATP + L-Citrulline -> AMP + N(omega)-(L-Arginino)succinate + H+ + Diphosphate | cytosol | 6.3.4.5 | argG [WP_017807007_1] | -
Argininosuccinate lyase | N(omega)-(L-Arginino)succinate <-> L-Arginine + Fumarate | cytosol | 4.3.2.1 | argG [WP_017807007_1] | -
Arginine succinyltransferase | L-Arginine + Succinyl-CoA -> CoA + H+ + N2-Succinyl-L-arginine | cytosol | 2.3.1.109 | - | -
Succinylarginine dihydrolase | 2 H+ + 2 H2O + N2-Succinyl-L-arginine -> CO2 + 2 Ammonium + N2-Succinyl-L-ornithine | cytosol | 3.5.3.23 | WP_017806380.1 | -
Succinylornithine transaminase | 2-Oxoglutarate + N2-Succinyl-L-ornithine -> L-Glutamate + N2-Succinyl-L-glutamate 5-semialdehyde | cytosol | 2.6.1.81 | WP_017806380.1 | -
N-acetylglutamate synthase | Acetyl-CoA + L-Glutamate -> N-Acetyl-L-glutamate + CoA + H+ | cytosol | 2.3.1.1 | WP_017806569.1 | -
Acetylglutamate kinase | N-Acetyl-L-glutamate + ATP -> N-Acetyl-L-glutamyl 5-phosphate + ADP | cytosol | 2.7.2.8 | argB [WP_026138446_1] | -
N-acetyl-g-glutamyl-phosphate reductase | N-Acetyl-L-glutamate 5-semialdehyde + NADP+ + Phosphate <-> N-Acetyl-L-glutamyl 5-phosphate + H+ + NADPH | cytosol | 1.2.1.38 | argC [WP_021723631_1] | -
Acetylornithine transaminase | N2-Acetyl-L-ornithine + 2-Oxoglutarate <-> N-Acetyl-L-glutamate 5-semialdehyde + L-Glutamate | cytosol | 2.6.1.11 | WP_017806380.1 | -
N-acetylornithine deacetylase | N-Acetyl-L-glutamate 5-semialdehyde + H2O -> Acetate + L-Glutamate 5-semialdehyde | cytosol | - | WP_017805316.1 | -
L-glutamate 5-semialdehyde dehydratase (spontaneous) | L-Glutamate 5-semialdehyde -> 1-Pyrroline-5-carboxylate + H+ + H2O | cytosol | - | none (spontaneous) | -
Pyrroline-5-carboxylate reductase | 1-Pyrroline-5-carboxylate + 2 H+ + NADPH -> NADP+ + L-Proline | cytosol | 1.5.1.2 | WP_017805987.1 | -
Glutamate 5-kinase | ATP + L-Glutamate -> ADP + L-Glutamate 5-phosphate | cytosol | 2.7.2.11 | WP_017805287.1 | -
Glutamate-5-semialdehyde dehydrogenase | L-Glutamate 5-phosphate + H+ + NADPH -> L-Glutamate 5-semialdehyde + NADP+ + Phosphate | cytosol | 1.2.1.41 | WP_017806025.1 | -
Succinylglutamic semialdehyde dehydrogenase | H2O + NAD+ + N2-Succinyl-L-glutamate 5-semialdehyde -> 2 H+ + NADH + N2-Succinyl-L-glutamate | cytosol | 1.2.1.71 | - | -
Succinylglutamate desuccinylase | H2O + N2-Succinyl-L-glutamate -> L-Glutamate + Succinate | cytosol | 3.5.1.96 | - | -
Ornithine Decarboxylase | H+ + Ornithine -> CO2 + Putrescine | cytosol | 4.1.1.17 | WP_021724216.1 | -
Spermidine synthase | S-Adenosylmethioninamine + Putrescine -> 5-Methylthioadenosine + H+ + Spermidine | cytosol | 2.5.1.16 | - | -
Methylthioadenosine nucleosidase | 5-Methylthioadenosine + H2O -> 5-Methylthio-D-ribose + Adenine | cytosol | 3.2.2.9 | WP_017805918.1 | -
Adenosylmethionine decarboxylase | S-Adenosyl-L-methionine + H+ -> S-Adenosylmethioninamine + CO2 | cytosol | 4.1.1.50 | - | -
Aminopeptidase (pro-gly) | H2O + L-Prolinylglycine -> Glycine + L-Proline | cytosol | - | WP_017805044.1 or WP_017806547.1 or WP_017806686.1 or WP_021724338.1 | -
Carbamoyl-phosphate synthase (glutamine-hydrolysing) | 2 ATP + L-Glutamine + H2O + Bicarbonate -> 2 ADP + Carbamoyl phosphate + L-Glutamate + 2 H+ + Phosphate | cytosol | 6.3.5.5 | WP_017805415.1 or WP_017805417.1 or (WP_017805415.1 and WP_017805417.1) | -
Gamma-hydroxybutyrate dehydrogenase (NADH) | H+ + NADH + Succinic semialdehyde <-> Gamma-hydroxybutyrate + NAD+ | cytosol | 1.1.1.61 | WP_021724641.1 | -
Succinate-semialdehyde dehydrogenase (NAD) | H2O + NAD+ + Succinic semialdehyde -> 2 H+ + NADH + Succinate | cytosol | 1.2.1.24 | WP_021724311.1 or WP_021724641.1 | -
Succinate-semialdehyde dehydrogenase (NADP) | H2O + NADP+ + Succinic semialdehyde -> 2 H+ + NADPH + Succinate | cytosol | 1.2.1.79 | WP_021724311.1 | -

Genes: argB, WP_017806569.1, WP_017805316.1, WP_017806380.1, argC, WP_017805044.1, WP_017806547.1, WP_017806686.1, WP_021724338.1, argG, WP_017805415.1, WP_017805417.1, WP_017806025.1, WP_021724641.1, WP_017805287.1, WP_017805918.1, WP_017807440.1, WP_021724216.1, WP_017805987.1, WP_021724311.1